Pathway: Xylene degradation - Streptomyces griseochromogenes
KEGG pathway sgs00622
Organism: Streptomyces griseochromogenes (Prokaryotes > Bacteria > Actinomycetota > Streptomyces)
Genes are placed on KEGG's reference pathway by orthology. The organism may not use every step.
Class: Metabolism > Xenobiotics biodegradation and metabolism

## Reactions
- p-Tolualdehyde => Toluate. p-Tolualdehyde + NADP+ + H2O <=> Toluate + NADPH + H+ (R05289, EC 1.2.1.28). Catalysed by benzaldehyde dehydrogenase (NAD): AVL59_16515, AVL59_25910, AVL59_30815.
- 2-Methylbenzaldehyde => o-Toluate. 2-Methylbenzaldehyde + NADP+ + H2O <=> o-Toluate + NADPH + H+ (R05663, EC 1.2.1.28). Catalysed by benzaldehyde dehydrogenase (NAD): AVL59_16515, AVL59_25910, AVL59_30815.
- 3-Methylbenzaldehyde => m-Methylbenzoate. 3-Methylbenzaldehyde + NADP+ + H2O <=> m-Methylbenzoate + NADPH + H+ (R05664, EC 1.2.1.28). Catalysed by benzaldehyde dehydrogenase (NAD): AVL59_16515, AVL59_25910, AVL59_30815.
- 2-Hydroxy-2,4-pentadienoate => 4-Hydroxy-2-oxopentanoate. 2-Hydroxy-2,4-pentadienoate + H2O <=> 4-Hydroxy-2-oxopentanoate (R02601, EC 4.2.1.80). Catalysed by 2-keto-4-pentenoate hydratase: AVL59_29435.
- 4-Hydroxy-2-oxopentanoate => Pyruvate + Acetaldehyde. Acetaldehyde + Pyruvate <=> 4-Hydroxy-2-oxopentanoate (R00750, EC 4.1.3.39). Catalysed by 4-hydroxy 2-oxovalerate aldolase: AVL59_31620.
- 2-Hydroxy-5-methyl-cis,cis-muconic semialdehyde => 2-Hydroxy-5-methyl-cis,cis-muconate. 2-Hydroxy-5-methyl-cis,cis-muconic semialdehyde + NAD+ + H2O <=> 2-Hydroxy-5-methyl-cis,cis-muconate + NADH + H+ (R05353, EC 1.2.1.85). Catalysed by aminomuconate-semialdehyde/2-hydroxymuconate-6-semialdehyde dehydrogenase: AVL59_13460.
- 2-Hydroxy-5-methyl-cis,cis-muconate <=> 2-Oxo-5-methyl-cis-muconate (R05389, EC 5.3.2.6). Catalysed by 4-oxalocrotonate tautomerase: AVL59_12845, AVL59_18260.
